PRPP biosynthesis I

Organism: Phyllostachys edulis
Source: Plant Reactome R-PED-1119278

Inferred computationally, by protein orthology, from the curated rice pathway; names of forms and residue numbers follow that pathway's proteins.

Parent pathway: Nucleotide metabolism

Steps:

Step 1: ribose-phosphate diphosphokinase
Reaction: ATP + R5P => AMP + PRPP
Location: cytosol
Catalyst: ribose phosphate diphosphokinase, ribose phosphate diphosphokinase activity (EC 2.7.6.1)
Where:
  R5P = D-ribofuranose 5-phosphate(2-)
  PRPP = 5-O-phosphonato-alpha-D-ribofuranosyl diphosphate(5-)
  ribose phosphate diphosphokinase = any of Homologues of phosphoribosyl transferase (LOC_OS01G52530.1), Homologues of phosphoribosyl transferase (LOC_OS06G41360.1)
  Homologues of phosphoribosyl transferase (LOC_OS01G52530.1) = any of PH01000076G0930, PH01000215G0710, PH01000990G0510
  Homologues of phosphoribosyl transferase (LOC_OS06G41360.1) = any of PH01000280G0970, PH01001259G0450

Genes (5): PH01000076G0930, PH01000215G0710, PH01000280G0970, PH01000990G0510, PH01001259G0450